Organism: Plasmodium falciparum

Inferred computationally, by protein orthology, from the curated human pathway; names of forms and residue numbers follow that pathway's proteins.

Steps (the source gives no order):

Step 1: Reuptake of dopamine from the synaptic cleft into neurons
Reaction: Cl- [extracellular region] + Na+ [extracellular region] + DA [extracellular region] -> Na+ [cytosol] + DA [cytosol] + Cl- [cytosol]
Catalyst: Homologues of SLC6A6 [plasma membrane], monoamine transmembrane transporter activity
Where:
  DA = dopaminium(1+)
  Homologues of SLC6A6 = any of SLC6A6 (PF3D7_0209600), SLC6A6 (PF3D7_1132500)
PMID: 8125921, 10889531

Step 2: DAT binds DRIs
Reaction: Homologues of SLC6A6 [plasma membrane] + DRIs [extracellular region] -> SLC6A3:DRIs [plasma membrane]
Where:
  DRIs = any of bupropion, dexamfetamine, dexmethylphenidate, mazindol, methylphenidate, mondafinil, trimipramine, solriamfetol
  bupropion = bupropion [Guide to Pharmacology:7135]
  dexamfetamine = dexamfetamine [Guide to Pharmacology:2147]
  dexmethylphenidate = dexmethylphenidate [Guide to Pharmacology:7554]
  mazindol = mazindol [Guide to Pharmacology:4797]
  methylphenidate = methylphenidate [Guide to Pharmacology:7236]
  mondafinil = modafinil [Guide to Pharmacology:7555]
  trimipramine = trimipramine [Guide to Pharmacology:7317]
  solriamfetol = solriamfetol [Guide to Pharmacology:10342]
  SLC6A3:DRIs = complex of Homologues of SLC6A6, DRIs
PMID: 11357798, 9537821, 2693052

Participating genes (2): PF3D7_0209600, PF3D7_1132500

These steps make up the pathway: Clearance of dopamine
Reactome R-PFA-379401

Part of: Neurotransmitter clearance